# RNA processing > pre-mRNA splicing > U1/U2/U4/U5-associated Sm accessory ribonucleoprotein complex > component Sm-B

Organism: Amborella trichopoda
Source: MapMan bin assignment (PLAZA 5.0)

Genes assigned to this bin (1):
- ATR0697G198

Identifier: 16.2.2.1
Parent bin: RNA processing > pre-mRNA splicing > U1/U2/U4/U5-associated Sm accessory ribonucleoprotein complex
